# Dusp22
Organism: Rattus norvegicus (translated from human by orthology)
Modification: phosphorylation
Evidence: text mining, prediction, high-throughput screens or automatic expansion of pathway diagrams; not curated as such by hand; the effect may be indirect

Proteins and sites reported downstream:
- Mapt: Thr542 [REACH; PMID 34654479]